Organism: Tarenaya hassleriana
Source: MapMan bin assignment (PLAZA 5.0)

Genes assigned to this bin (9):
THA.LOC104803356, THA.LOC104803357, THA.LOC104804762, THA.LOC104805176, THA.LOC104805964, THA.LOC104808646, THA.LOC104821973, THA.LOC104822039, THA.LOC104823087

MapMan bin: Solute transport > carrier-mediated transport > IT superfamily > phosphate transporter (PHO)
Identifier: 24.2.7.4
Parent bin: Solute transport > carrier-mediated transport > IT superfamily
